Organism: Cuscuta australis. Proteins placed by automatic annotation (unreviewed entries).

Member: diacylglycerol O-acyltransferase (EC 2.3.1.20); long-chain-alcohol O-fatty-acyltransferase (EC 2.3.1.75). Genes: DM860_015185 (A0A328D028), DM860_014730 (A0A328DJA8), DM860_014729 (A0A328DLV9), DM860_001075 (A0A328DST1)
  an acyl-CoA + a 1,2-diacyl-sn-glycerol = a triacyl-sn-glycerol + CoA [RHEA:10868]
  a long chain fatty alcohol + a fatty acyl-CoA = a long-chain alcohol wax ester + CoA [RHEA:38443]
Other members. Genes: DM860_009480 (A0A328DJJ2), DM860_005484 (A0A328E388)

Pathway: triacylglycerol biosynthesis (glycerolipid metabolism) in Cuscuta australis.
